One subsystem of EMBL GEMs Rhodobacter aestuarii DSM 19945, a genome-scale metabolic model of Rhodobacter aestuarii DSM 19945: 8 reactions and 7 genes.
The model file names no subsystems; reactions are grouped by the subsystem or pathway that their identifiers have in BiGG, VMH, KEGG or MetaCyc, so a group may be only a fragment of its pathway.

1. D Lysine2 oxoglutarate aminotransferase
   2-Oxoglutarate + D-Lysine <-> D-Glutamate + 6-Amino-2-oxohexanoate  (cytosol)
   Genes: WP_076484516.1

2. D Lysinepyruvate aminotransferase
   Pyruvate + D-Lysine <-> D-Alanine + 6-Amino-2-oxohexanoate  (cytosol)
   Genes: WP_076484516.1

3. Lysine oxygenase, EC 1.13.12.2
   L-Lysine + O2 -> CO2 + H+ + H2O + 5-Aminopentanamide  (cytosol)

4. APENTAMAH, EC 3.5.1.30
   H2O + 5-Aminopentanamide -> 5-Aminopentanoate + Ammonia  (cytosol)
   Genes: WP_076485887.1

5. 5-aminopentanoate:2-oxoglutarate aminotransferase, EC 2.6.1.48
   2-Oxoglutarate + 5-Aminopentanoate <-> L-Glutamate + 5-Oxopentanoate  (cytosol)

6. Glutarate-semialdehyde:NAD+ oxidoreductase, EC 1.2.1.20
   H2O + Nicotinamide adenine dinucleotide + 5-Oxopentanoate -> 2 H+ + Nicotinamide adenine dinucleotide - reduced + Glutarate  (cytosol)
   Genes: WP_076483310.1 or WP_076485163.1 or WP_076485690.1

7. Glutaryl-CoA synthetase, EC 6.2.1.6
   ATP + Coenzyme A + Glutarate -> ADP + Phosphate + Glutaryl-CoA  (cytosol)
   Genes: WP_076483672.1

8. Glutaryl-CoA dehydrogenase (citosol), EC 1.3.99.7
   Flavin adenine dinucleotide oxidized + H+ + Glutaryl-CoA -> Crotonoyl-CoA + CO2 + Flavin adenine dinucleotide reduced  (cytosol)
   Genes: WP_076484355.1

Subsystem: Lysine metabolism